A KEGG organism pathway
Organism: Leucobacter insecticola (Prokaryotes > Bacteria > Actinomycetota > Leucobacter)
Derived from the reference map by orthology, which does not show that the pathway is active here.

Genes:
G7067_12690: undecaprenyl/decaprenyl-phosphate alpha-N-acetylglucosaminyl 1-phosphate transferase [K02851; EC 2.7.8.33, 2.7.8.35]

This pathway is O-Antigen repeat unit biosynthesis - Leucobacter insecticola.
KEGG pathway lins00542
Class: Metabolism > Glycan biosynthesis and metabolism

O-antigen is a repetitive glycan polymer synthesized as the most variable part in the lipopolysaccharide (LPS) biosynthesis (map00541). Structural diversity of O-antigen repeat units results from genetic diversity as summarized here for completely sequenced Escherichia coli genomes, many of which are for pathogenic strains.
